MapMan bin: Cell cycle organisation > organellar DNA replication > genome stability maintenance > RecA-activity modulator (RecX)
Species: Magnolia biondii
Database: MapMan bin assignment (PLAZA 5.0)
Identifier: 13.5.8.3
Parent bin: Cell cycle organisation > organellar DNA replication > genome stability maintenance

Genes assigned to this bin (1):
- MBI15_g19869_MAGBIO
